Organism: Manihot esculenta

Inferred computationally, by protein orthology, from the curated rice pathway; names of forms and residue numbers follow that pathway's proteins.

Steps (the source gives no order; links and order are inferred where one step's product is used by another):

Reaction 1: transport of OsEGT2 from cytosol to nucleus
Reaction: Homologues of OsEGT2 [cytosol] -> Homologues of OsEGT2 [nucleoplasm]
Where:
  Homologues of OsEGT2 = any of LOC110629060, LOC110628747
Followed by: step 2, step 3, step 4

Reaction 2: Interaction between OsEGT2 and OsHMT
Reaction: Homologues of OsEGT2 + Homologues of OsHMT -> OsEGT2-OsHMT
Takes place in: nucleoplasm
Where:
  Homologues of OsHMT = any of LOC110601294, LOC110604914
  OsEGT2-OsHMT = complex of Homologues of OsEGT2

Reaction 3: Interaction between OsEGT2 and OsGXM
Reaction: Homologues of OsEGT2 + Homologues of OsGXM -> OsEGT2-OsGXM
Takes place in: nucleoplasm
Where:
  Homologues of OsGXM = any of LOC110606114, LOC110609624, LOC110624824, LOC110618832
  OsEGT2-OsGXM = complex of Homologues of OsEGT2, Homologues of OsGXM

Reaction 4: Oligomerization of OsEGT2
Reaction: 8 Homologues of OsEGT2 -> EGT2TF complex
Takes place in: nucleoplasm
Where:
  EGT2TF complex = complex of 8 Homologues of OsEGT2

Reaction 5: Expression of OsDrAp2
Outputs: Homologues of OsDrAp2
Takes place in: nucleoplasm
Where:
  Homologues of OsDrAp2 = any of LOC110613762, LOC110626907

Reaction 6: phosphorylation of OsEGT2
Reaction: Homologues of OsEGT2 + ATP -> ADP + Homologues of OsEGT2-Phosphorylated + H+
Takes place in: cytosol
Catalysed by: Homologues of CPK3 [plasma membrane], obsolete calcium-dependent protein kinase activity
Where:
  Homologues of OsEGT2-Phosphorylated = any of phospho-Manes.13G062800.v8.1 (LOC110629060), phospho-Manes.12G061000.v8.1 (LOC110628747)
  phospho-Manes.13G062800.v8.1 (LOC110629060): with O-phospho-L-serine
  phospho-Manes.12G061000.v8.1 (LOC110628747): with O-phospho-L-serine
  Homologues of CPK3 = any of CPK3 (LOC110622713), CPK3 (LOC110621015)

Reaction 7: cell wall loosening by expansins
Reaction: Cell Wall Martix [plant-type cell wall] -> XXXG xyloglucan [Golgi lumen] + (1,4-beta-D-glucan) [plant-type cell wall]
Catalysed by: Homologues of OsEXPA3 [extracellular region], structural constituent of cell wall
Where:
  XXXG xyloglucan = XXXG xylogulcan
  Homologues of OsEXPA3 = any of OsEXPA3 (LOC110614720), OsEXPA3 (LOC110610904)

Reaction 8: Expression of OsEGT1
Outputs: Homologues of OsEGT1
Takes place in: nucleoplasm
Where:
  Homologues of OsEGT1 = any of OsEGT1 (LOC110615626), OsEGT1 (LOC110609662)

Participating genes (sub-pathways included) (32): LOC110601294, LOC110604155, LOC110604156, LOC110604283, LOC110604383, LOC110604914, LOC110606114, LOC110608137, LOC110609624, LOC110609662, LOC110609718, LOC110610904, LOC110612682, LOC110612716, LOC110613762, LOC110614720, LOC110615626, LOC110618272, LOC110618832, LOC110619237, LOC110620514, LOC110621015, LOC110621319, LOC110621687, LOC110622713, LOC110622733, LOC110624824, LOC110625303, LOC110626416, LOC110626907, LOC110628747, LOC110629060
Oryza sativa Japonica Group genes: CPK13, CPK5, RBOHE, RBOHF

Pathway: Root angle formation: elongation and curvature response
Plant Reactome R-MES-9916190; GO: gravitropism (GO:0009630)

Part of: Root gravitropism
Sub-pathways:
- Reactive oxygen species (ROS) homeostasis